# Mismatch repair - Limnochorda pilosa
KEGG pathway lpil03430
Organism: Limnochorda pilosa (Prokaryotes > Bacteria > other Bacillota > Limnochorda)
Projected from a reference pathway through KEGG orthologs, so not all of it need apply to this organism.
Class: Genetic Information Processing > Replication and repair

Genes
- LIP_1728: DNA mismatch repair protein MutS [K03555]
- LIP_2492: DNA mismatch repair protein MutS [K07456]
- LIP_1729: DNA mismatch repair protein MutL [K03572]
- LIP_2222: DNA helicase [K03657; EC 5.6.2.4]
- LIP_2814: ATP-dependent DNA helicase PcrA [K03657; EC 5.6.2.4]
- LIP_2593: exodeoxyribonuclease VII large subunit [K03601; EC 3.1.11.6]
- LIP_2592: exodeoxyribonuclease VII small subunit [K03602; EC 3.1.11.6]
- LIP_2634: single-stranded-DNA-specific exonuclease RecJ [K07462; EC 3.1.-.-]
- LIP_3628: single-stranded DNA-binding protein [K03111]
- LIP_1434: DNA polymerase III subunit alpha [K02337; EC 2.7.7.7]
- LIP_1686: DNA polymerase III subunit alpha [K03763; EC 2.7.7.7]
- LIP_0002: hypothetical protein [K02338; EC 2.7.7.7]
- LIP_3202: DNA polymerase III subunit gamma/tau [K02343; EC 2.7.7.7]
- LIP_2692: DNA polymerase III subunit delta [K02340; EC 2.7.7.7]
- LIP_3182: hypothetical protein [K02341; EC 2.7.7.7]
- LIP_0338: exonuclease [K02342; EC 2.7.7.7]
- LIP_0070: DNA polymerase III subunit epsilon [K02342; EC 2.7.7.7]
- LIP_2812: NAD-dependent DNA ligase LigA [K01972; EC 6.5.1.2]
